Styrene degradation - Jeotgalibaca porci
KEGG pathway jpo00643
Organism: Jeotgalibaca porci (Prokaryotes > Bacteria > Bacilli > Jeotgalibaca)
Genes are placed on KEGG's reference pathway by orthology. The organism may not use every step.
Class: Metabolism > Xenobiotics biodegradation and metabolism

Reactions:
Acrylamide => Acrylic acid. Acrylic acid + Ammonia <=> Acrylamide + H2O (R05551, EC 3.5.1.4). Catalysed by amidase: G7058_09155.
3-Vinylcatechol => 2-Hydroxy-6-oxoocta-2,4,7-trienoate. 3-Vinylcatechol + Oxygen <=> 2-Hydroxy-6-oxoocta-2,4,7-trienoate (R05404, EC 1.13.11.2). Catalysed by catechol 2,3-dioxygenase: G7058_00990.
2-Hydroxy-6-oxoocta-2,4,7-trienoate => Acrylic acid + 2-Hydroxy-2,4-pentadienoate. 2-Hydroxy-6-oxoocta-2,4,7-trienoate + H2O <=> 2-Hydroxy-2,4-pentadienoate + Acrylic acid (R05362, EC 3.7.1.9). Catalysed by 2-hydroxymuconate-semialdehyde hydrolase: G7058_08100.
2-Phenylacetamide => Phenylacetic acid. 2-Phenylacetamide + H2O <=> Phenylacetic acid + Ammonia (R02540, EC 3.5.1.4). Catalysed by amidase: G7058_09155.
